Gluconeogenesis in Aurantiacibacter aquimixticola

Class: Carbohydrate biosynthesis. Proteins placed by automatic annotation (unreviewed entries).

Member: glucose-6-phosphate isomerase (EC 5.3.1.9). Genes: pgi (D6201_04185, A0A419RSB2)
  alpha-D-glucose 6-phosphate = beta-D-fructose 6-phosphate [RHEA:11816]
Member: triose-phosphate isomerase (EC 5.3.1.1). Genes: tpiA (D6201_03470, A0A419RS01)
  D-glyceraldehyde 3-phosphate = dihydroxyacetone phosphate [RHEA:18585]
Member: phosphoenolpyruvate carboxykinase (ATP) (EC 4.1.1.49). Genes: pckA (D6201_01475, A0A419RWH1)
  oxaloacetate + ATP = phosphoenolpyruvate + ADP + CO2 [RHEA:18617]
